A KEGG organism pathway
Organism: Hartmannibacter diazotrophicus (Prokaryotes > Bacteria > Alphaproteobacteria > Hartmannibacter)
Derived from the reference map by orthology, which does not show that the pathway is active here.

Reactions
* Daidzin => Daidzein. Daidzin + H2O <=> Daidzein + beta-D-Glucose (R13051, EC 3.2.1.21). Catalysed by beta-glucosidase: bglX (HDIA_2393).
* Genistin => Genistein. Genistin + H2O <=> Genistein + beta-D-Glucose (R13052, EC 3.2.1.21). Catalysed by beta-glucosidase: bglX.
* Isoquercitrin => Quercetin. Isoquercitrin + H2O <=> Quercetin + beta-D-Glucose (R13065, EC 3.2.1.21). Catalysed by beta-glucosidase: bglX.
* Naringenin 7-O-beta-D-glucoside => Naringenin. Naringenin 7-O-beta-D-glucoside + H2O <=> Naringenin + beta-D-Glucose (R13081, EC 3.2.1.21). Catalysed by beta-glucosidase: bglX.

This pathway is Degradation of flavonoids - Hartmannibacter diazotrophicus.
KEGG pathway hdi00946
Class: Metabolism > Biosynthesis of other secondary metabolites

Flavonoids are polyphenolic compounds with the C6-C3-C6 skeleton structure. Natural flavonoids, including their O-glycoside and C-glycoside forms, are synthesized as plant secondary metabolites and thus ubiquitously found in foods of plant origin. Because of the potential health benefits of dietary flavonoids, there has been much interest in characterizing the involvement of gut microbiome and identifying key metabolites and their interactions. For example, equol metabolized from soy products is known to have estrogenic activity.
